Organism: Asticcacaulis biprosthecium C19. Proteins placed by automatic annotation (unreviewed entries).

Sub-pathway: L-serine from 3-phospho-D-glycerate
Step 1 of 3: phosphoglycerate dehydrogenase (EC 1.1.1.95); 2-oxoglutarate reductase (EC 1.1.1.399). Genes: ABI_07980 (F4QLU3)
  (2R)-3-phosphoglycerate + NAD(+) = 3-phosphooxypyruvate + NADH + H(+) [RHEA:12641]
  (R)-2-hydroxyglutarate + NAD(+) = 2-oxoglutarate + NADH + H(+) [RHEA:49612]
Step 2 of 3: phosphoserine transaminase (EC 2.6.1.52). Genes: ABI_27610 (F4QMA5)
  O-phospho-L-serine + 2-oxoglutarate = 3-phosphooxypyruvate + L-glutamate [RHEA:14329]
  4-(phosphooxy)-L-threonine + 2-oxoglutarate = (R)-3-hydroxy-2-oxo-4-phosphooxybutanoate + L-glutamate [RHEA:16573]

Pathway: L-serine biosynthesis (amino-acid biosynthesis) in Asticcacaulis biprosthecium C19.
